Citrate cycle (TCA cycle) - Falsihalocynthiibacter arcticus
KEGG pathway hat00020
Organism: Falsihalocynthiibacter arcticus (Prokaryotes > Bacteria > Alphaproteobacteria > Falsihalocynthiibacter)
Projected from a reference pathway through KEGG orthologs, so not all of it need apply to this organism.
Only part of this genome's gene assignments is listed here.
Class: Metabolism > Carbohydrate metabolism

Citrate cycle, second carbon oxidation, 2-oxoglutarate => oxaloacetate (module M00011, complete in this genome)
Step 1: 2-Oxoglutarate + Enzyme N6-(lipoyl)lysine => [Dihydrolipoyllysine-residue succinyltransferase] S-succinyldihydrolipoyllysine. 2-Oxoglutarate + Thiamin diphosphate <=> 3-Carboxy-1-hydroxypropyl-ThPP + CO2 (R00621, EC 1.2.4.2). Catalysed by 2-oxoglutarate dehydrogenase E1 component: sucA (RC74_09325). Then: 3-Carboxy-1-hydroxypropyl-ThPP + Enzyme N6-(lipoyl)lysine <=> [Dihydrolipoyllysine-residue succinyltransferase] S-succinyldihydrolipoyllysine + Thiamin diphosphate (R03316, EC 1.2.4.2). Catalysed by 2-oxoglutarate dehydrogenase E1 component: sucA. Alternatively: 2-Oxoglutarate + Enzyme N6-(lipoyl)lysine <=> [Dihydrolipoyllysine-residue succinyltransferase] S-succinyldihydrolipoyllysine + CO2 (R01700, EC 1.2.4.2). Catalysed by 2-oxoglutarate dehydrogenase E1 component: sucA.
Step 2: [Dihydrolipoyllysine-residue succinyltransferase] S-succinyldihydrolipoyllysine <=> Succinyl-CoA + Enzyme N6-(dihydrolipoyl)lysine. Reaction R02570.
Step 3: Enzyme N6-(dihydrolipoyl)lysine <=> Enzyme N6-(lipoyl)lysine. Enzyme N6-(dihydrolipoyl)lysine + NAD+ <=> Enzyme N6-(lipoyl)lysine + NADH + H+ (R07618, EC 1.8.1.4). Catalysed by dihydrolipoyl dehydrogenase: RC74_09310, RC74_15180.
Step 4: Succinyl-CoA <=> Succinate. ATP + Succinate + CoA <=> ADP + Orthophosphate + Succinyl-CoA (R00405, EC 6.2.1.5). Catalysed by succinyl-CoA synthetase beta subunit: sucC (RC74_09340).
Step 5: Succinate <=> Fumarate. Reaction R02164.
Step 6: Fumarate <=> (S)-Malate. (S)-Malate <=> Fumarate + H2O (R01082, EC 4.2.1.2). Catalysed by fumarate hydratase, class II: RC74_15920.
Step 7: (S)-Malate <=> Oxaloacetate. (S)-Malate + NAD+ <=> Oxaloacetate + NADH + H+ (R00342, EC 1.1.1.37). Catalysed by malate dehydrogenase: RC74_09350.

Pyruvate oxidation, pyruvate => acetyl-CoA (module M00307, complete in this genome)
Step 1: Pyruvate + Thiamin diphosphate => 2-(alpha-Hydroxyethyl)thiamine diphosphate. Pyruvate + Thiamin diphosphate <=> 2-(alpha-Hydroxyethyl)thiamine diphosphate + CO2 (R00014, EC 1.2.4.1). Catalysed by pyruvate dehydrogenase E1 component subunit alpha: RC74_15010; pyruvate dehydrogenase E1 component subunit beta: RC74_15005; pyruvate dehydrogenase E1 component: RC74_13610.
Step 2: 2-(alpha-Hydroxyethyl)thiamine diphosphate + Enzyme N6-(lipoyl)lysine <=> [Dihydrolipoyllysine-residue acetyltransferase] S-acetyldihydrolipoyllysine + Thiamin diphosphate (R03270, EC 1.2.4.1). Catalysed by pyruvate dehydrogenase E1 component subunit alpha: RC74_15010; pyruvate dehydrogenase E1 component subunit beta: RC74_15005; pyruvate dehydrogenase E1 component: RC74_13610.
Step 3: [Dihydrolipoyllysine-residue acetyltransferase] S-acetyldihydrolipoyllysine <=> Acetyl-CoA + Enzyme N6-(dihydrolipoyl)lysine. Acetyl-CoA + Enzyme N6-(dihydrolipoyl)lysine <=> CoA + [Dihydrolipoyllysine-residue acetyltransferase] S-acetyldihydrolipoyllysine (R02569, EC 2.3.1.12). Catalysed by pyruvate dehydrogenase E2 component (dihydrolipoyllysine-residue acetyltransferase): RC74_15000.
* Alternative to steps 1-3: Pyruvate => Acetyl-CoA. Pyruvate + CoA + NAD+ <=> Acetyl-CoA + CO2 + NADH + H+ (R00209, EC 1.2.1.104). Catalysed by pyruvate dehydrogenase E1 component subunit alpha: RC74_15010; pyruvate dehydrogenase E1 component subunit beta: RC74_15005; pyruvate dehydrogenase E1 component: RC74_13610; dihydrolipoyl dehydrogenase: RC74_09310, RC74_15180; pyruvate dehydrogenase E2 component (dihydrolipoyllysine-residue acetyltransferase): RC74_15000.
Step 4: Enzyme N6-(dihydrolipoyl)lysine <=> Enzyme N6-(lipoyl)lysine. Reaction R07618 (RC74_09310, RC74_15180), as in step 3 of module M00011.

Citrate cycle, first carbon oxidation, oxaloacetate => 2-oxoglutarate (module M00010, complete in this genome)
Step 1: Oxaloacetate + Acetyl-CoA <=> Citrate. Citrate + CoA <=> Acetyl-CoA + H2O + Oxaloacetate (R00351, EC 2.3.3.1). Catalysed by citrate synthase: gltA (RC74_15330).
Step 2: Citrate <=> Isocitrate. Reaction R01325 then R01900 or R01324.
Step 3: Isocitrate => 2-Oxoglutarate. Isocitrate + NADP+ <=> Oxalosuccinate + NADPH + H+ (R01899, EC 1.1.1.42). Catalysed by isocitrate dehydrogenase: RC74_18120. Then: Oxalosuccinate <=> 2-Oxoglutarate + CO2 (R00268, EC 1.1.1.42). Catalysed by isocitrate dehydrogenase: RC74_18120. Alternatively: Isocitrate + NADP+ <=> 2-Oxoglutarate + CO2 + NADPH + H+ (R00267, EC 1.1.1.42). Catalysed by isocitrate dehydrogenase: RC74_18120.

Further reactions
* Oxaloacetate => Phosphoenolpyruvate. ATP + Oxaloacetate <=> ADP + Phosphoenolpyruvate + CO2 (R00341, EC 4.1.1.49). Catalysed by phosphoenolpyruvate carboxykinase (ATP): RC74_04465.
* Pyruvate => Oxaloacetate. ATP + Pyruvate + HCO3- <=> ADP + Orthophosphate + Oxaloacetate (R00344, EC 6.4.1.1). Catalysed by pyruvate carboxylase: RC74_20250.

Modules complete in this genome
* Citrate cycle, first carbon oxidation, oxaloacetate => 2-oxoglutarate (M00010)
* Citrate cycle, second carbon oxidation, 2-oxoglutarate => oxaloacetate (M00011)
* Gluconeogenesis, oxaloacetate => fructose-6P (M00003)
* Pyruvate oxidation, pyruvate => acetyl-CoA (M00307)
